L-leucine biosynthesis in Kluyvera genomosp. 3

Class: Amino-acid biosynthesis. Proteins placed by automatic annotation (unreviewed entries).

Sub-pathway: L-leucine from 3-methyl-2-oxobutanoate
Step 1 of 4: 2-isopropylmalate synthase (EC 2.3.3.13). Genes: leuA (GY169_19630, A0A248KLG9)
  3-methyl-2-oxobutanoate + acetyl-CoA + H2O = (2S)-2-isopropylmalate + CoA + H(+) [RHEA:21524]
Step 2 of 4: 3-isopropylmalate dehydratase (EC 4.2.1.33). Genes: leuC (GY169_19640, A0A6G9RPX7), leuD (GY169_19645, A0A6G9RRH7)
  (2R,3S)-3-isopropylmalate = (2S)-2-isopropylmalate [RHEA:32287]
Step 3 of 4: 3-isopropylmalate dehydrogenase (EC 1.1.1.85). Genes: leuB (GY169_19635, A0A6G9RSW1)
  (2R,3S)-3-isopropylmalate + NAD(+) = 4-methyl-2-oxopentanoate + CO2 + NADH [RHEA:32271]
Step 4 of 4: branched-chain-amino-acid transaminase (EC 2.6.1.42). Genes: ilvE (GY169_22760, A0A6G9RR97)
  L-valine + 2-oxoglutarate = 3-methyl-2-oxobutanoate + L-glutamate [RHEA:24813]
  L-leucine + 2-oxoglutarate = 4-methyl-2-oxopentanoate + L-glutamate [RHEA:18321]
  L-isoleucine + 2-oxoglutarate = (S)-3-methyl-2-oxopentanoate + L-glutamate [RHEA:24801]
